Transport, Inner Membrane in Flavobacterium crassostreae LPB0076
Subsystem of EMBL GEMs Flavobacterium crassostreae LPB0076, a genome-scale metabolic model of Flavobacterium crassostreae LPB0076. It holds 57 reactions and 22 genes.
The model file names no subsystems; reactions are grouped by the subsystem or pathway that their identifiers have in BiGG, VMH, KEGG or MetaCyc, so a group may be only a fragment of its pathway.

1. 1,2 diacylglycerol transport via flipping (periplasm to cytoplasm, n-C16:0)
   1,2-Diacyl-sn-glycerol (dihexadecanoyl, n-C16:0) [periplasm] → 1,2-Diacyl-sn-glycerol (dihexadecanoyl, n-C16:0) [cytosol]

2. 3OXOADPt LPAREN pp RPAREN
   H+ [periplasm] + 3-Oxoadipate [periplasm] ⇌ H+ [cytosol] + 3-Oxoadipate [cytosol]

3. Acetate reversible transport via proton symport (periplasm)
   Acetate [periplasm] + H+ [periplasm] ⇌ Acetate [cytosol] + H+ [cytosol]
   Genes: WP_066335662.1

4. Adenosine transport in via proton symport (periplasm)
   Adenosine [periplasm] + H+ [periplasm] ⇌ Adenosine [cytosol] + H+ [cytosol]
   Genes: WP_066335738.1

5. D-alanyl-D-alanine (DalaDala) transport via ABC system (periplasm)
   ATP [cytosol] + H2O [cytosol] + D-Alanyl-D-alanine [periplasm] → ADP [cytosol] + D-Alanyl-D-alanine [cytosol] + H+ [cytosol] + Phosphate [cytosol]

6. Arsenite transporter via sodium antiport (periplasm)
   Arsenite [cytosol] + Sodium [periplasm] → Sodium [cytosol] + Arsenite [periplasm]
   Genes: WP_066337037.1

7. Aspartate transport via proton symport (2 H) (periplasm)
   L-Aspartate [periplasm] + 2 H+ [periplasm] → L-Aspartate [cytosol] + 2 H+ [cytosol]
   Genes: WP_066335662.1

8. L-aspartate transport in via proton symport (periplasm)
   L-Aspartate [periplasm] + H+ [periplasm] → L-Aspartate [cytosol] + H+ [cytosol]
   Genes: WP_066335662.1

9. Benzoate transport in via proton symport (periplasm)
   H+ [periplasm] + Benzoate [periplasm] → H+ [cytosol] + Benzoate [cytosol]
   Genes: WP_066335662.1

10. CO2 transporter via diffusion (periplasm)
   CO2 [periplasm] ⇌ CO2 [cytosol]
   Genes: none (spontaneous)

11. Cobalt transport out via proton antiporter (periplasm)
   Co2+ [cytosol] + H+ [periplasm] + Potassium [periplasm] → H+ [cytosol] + Potassium [cytosol] + Co2+ [periplasm]
   Genes: WP_066332281.1 and WP_066336048.1 and WP_066336740.1 and WP_066336742.1

12. L-cysteine export via facilitated transport
   L-Cysteine [cytosol] → L-Cysteine [periplasm]
   Genes: WP_066333524.1

13. Cytidine transport in via proton symport (periplasm)
   Cytidine [periplasm] + H+ [periplasm] ⇌ Cytidine [cytosol] + H+ [cytosol]
   Genes: WP_066335738.1

14. Deoxyadenosine transport in via proton symport (periplasm)
   Deoxyadenosine [periplasm] + H+ [periplasm] → Deoxyadenosine [cytosol] + H+ [cytosol]
   Genes: WP_066335738.1

15. Deoxycytidine transport in via proton symport (periplasm)
   Deoxycytidine [periplasm] + H+ [periplasm] → Deoxycytidine [cytosol] + H+ [cytosol]
   Genes: WP_066335738.1

16. Deoxyguanosine transport in via proton symport (periplasm)
   Deoxyguanosine [periplasm] + H+ [periplasm] → Deoxyguanosine [cytosol] + H+ [cytosol]
   Genes: WP_066335738.1

17. Deoxyinosine transport in via proton symport (periplasm)
   Deoxyinosine [periplasm] + H+ [periplasm] → Deoxyinosine [cytosol] + H+ [cytosol]
   Genes: WP_066335738.1

18. Deoxyuridine transport in via proton symport (periplasm)
   Deoxyuridine [periplasm] + H+ [periplasm] → Deoxyuridine [cytosol] + H+ [cytosol]
   Genes: WP_066335738.1

19. Fatty-acid--CoA ligase (isobutanoate transport via vectoral Co-A coupling)
   ATP [cytosol] + CoA [cytosol] + H+ [periplasm] + Isobutyrate [periplasm] → AMP [cytosol] + H+ [cytosol] + Diphosphate [cytosol] + Isobutyryl-CoA [cytosol]

20. Iron (III) transport via ABC system (GTP) (periplasm)
   GTP [cytosol] + H2O [cytosol] + Fe3+ [periplasm] → Fe3+ [cytosol] + GDP [cytosol] + H+ [cytosol] + Phosphate [cytosol]
   Genes: WP_066332720.1

21. Fumarate transport via proton symport (2 H) (periplasm)
   Fumarate [periplasm] + 2 H+ [periplasm] → Fumarate [cytosol] + 2 H+ [cytosol]
   Genes: WP_066335662.1

22. D-galactose transport via ABC system (periplasm), EC 3.6.3.17
   ATP [cytosol] + H2O [cytosol] + D-Galactose [periplasm] → ADP [cytosol] + D-Galactose [cytosol] + H+ [cytosol] + Phosphate [cytosol]

23. D-glucuronate transport via proton symport, reversible (periplasm)
   D-Glucuronate [periplasm] + H+ [periplasm] ⇌ D-Glucuronate [cytosol] + H+ [cytosol]

24. L-glutamate transport via proton symport, reversible (periplasm)
   L-Glutamate [periplasm] + H+ [periplasm] ⇌ L-Glutamate [cytosol] + H+ [cytosol]
   Genes: WP_066335662.1

25. Glycerol transport via channel (periplasm)
   Glycerol [cytosol] ⇌ Glycerol [periplasm]
   Genes: none (spontaneous)

26. Guanosine transport in via proton symport (periplasm)
   Guanosine [periplasm] + H+ [periplasm] → Guanosine [cytosol] + H+ [cytosol]
   Genes: WP_066335738.1

27. H2O transport via diffusion (periplasm)
   H2O [periplasm] ⇌ H2O [cytosol]
   Genes: WP_066333860.1 (can also be spontaneous)

28. Hypoxanthine transport (periplasm)
   Hypoxanthine [periplasm] ⇌ Hypoxanthine [cytosol]

29. Indole transport via proton symport, irreversible (periplasm)
   H+ [cytosol] + Indole [cytosol] → H+ [periplasm] + Indole [periplasm]
   Genes: WP_066335573.1 or WP_066335816.1 or (WP_066335570.1 and WP_066335573.1)

30. Inosine transport in via proton symport (periplasm)
   H+ [periplasm] + Inosine [periplasm] ⇌ H+ [cytosol] + Inosine [cytosol]
   Genes: WP_066335738.1

31. KDO(2)-lipid IV A transport via ABC system (periplasm)
   ATP [cytosol] + H2O [cytosol] + KDO(2)-lipid IV(A) [cytosol] → ADP [cytosol] + H+ [cytosol] + Phosphate [cytosol] + KDO(2)-lipid IV(A) [periplasm]
   Genes: WP_066332249.1 or WP_066334492.1

32. L-alanyl-L-glutamate transport in via proton symport (periplasm)
   L-alanine-L-glutamate [periplasm] + H+ [periplasm] → L-alanine-L-glutamate [cytosol] + H+ [cytosol]
   Genes: WP_066335395.1 or WP_066335398.1 or WP_066335400.1

33. Malate transport via proton symport (2 H) (periplasm)
   2 H+ [periplasm] + L-Malate [periplasm] → 2 H+ [cytosol] + L-Malate [cytosol]
   Genes: WP_066335662.1

34. Methanol reversible transport via diffusion (periplasm)
   Methanol [periplasm] ⇌ Methanol [cytosol]
   Genes: none (spontaneous)

35. Nickel transport out via antiport (periplasm)
   Nickel [cytosol] + H+ [periplasm] + Potassium [periplasm] → H+ [cytosol] + Potassium [cytosol] + Nickel [periplasm]
   Genes: WP_066332281.1 and WP_066336048.1 and WP_066336740.1 and WP_066336742.1

36. Phosphatidate transport via ABC system (n-C16:0, periplasm)
   ATP [cytosol] + H2O [cytosol] + 1,2-dihexadecanoyl-sn-glycerol 3-phosphate [cytosol] → ADP [cytosol] + H+ [cytosol] + Phosphate [cytosol] + 1,2-dihexadecanoyl-sn-glycerol 3-phosphate [periplasm]
   Genes: WP_066332249.1 or WP_066334492.1

37. Phosphatidylethanolamine transport via ABC system (n-C12:0, periplasm)
   ATP [cytosol] + H2O [cytosol] + Phosphatidylethanolamine (didodecanoyl, n-C12:0) [cytosol] → ADP [cytosol] + H+ [cytosol] + Phosphate [cytosol] + Phosphatidylethanolamine (didodecanoyl, n-C12:0) [periplasm]
   Genes: WP_066332249.1 or WP_066334492.1 or WP_066336637.1

38. Phosphatidylethanolamine transport via ABC system (n-C14:0, periplasm)
   ATP [cytosol] + H2O [cytosol] + Phosphatidylethanolamine (ditetradecanoyl, n-C14:0) [cytosol] → ADP [cytosol] + H+ [cytosol] + Phosphate [cytosol] + Phosphatidylethanolamine (ditetradecanoyl, n-C14:0) [periplasm]
   Genes: WP_066332249.1 or WP_066334492.1

39. Phosphatidylethanolamine transport via ABC system (n-C14:1, periplasm)
   ATP [cytosol] + H2O [cytosol] + Phosphatidylethanolamine (ditetradec-7-enoyl, n-C14:1) [cytosol] → ADP [cytosol] + H+ [cytosol] + Phosphate [cytosol] + Phosphatidylethanolamine (ditetradec-7-enoyl, n-C14:1) [periplasm]
   Genes: WP_066332249.1 or WP_066334492.1

40. Phosphatidylethanolamine transport via ABC system (n-C16:0, periplasm)
   ATP [cytosol] + H2O [cytosol] + Phosphatidylethanolamine (dihexadecanoyl, n-C16:0) [cytosol] → ADP [cytosol] + H+ [cytosol] + Phosphate [cytosol] + Phosphatidylethanolamine (dihexadecanoyl, n-C16:0) [periplasm]
   Genes: WP_066332249.1 or WP_066334492.1 or WP_066336637.1

41. Phosphatidylethanolamine transport via ABC system (n-C18:0, periplasm)
   ATP [cytosol] + H2O [cytosol] + Phosphatidylethanolamine (dioctadecanoyl, n-C18:0) [cytosol] → ADP [cytosol] + H+ [cytosol] + Phosphate [cytosol] + Phosphatidylethanolamine (dioctadecanoyl, n-C18:0) [periplasm]
   Genes: WP_066332249.1 or WP_066334492.1 or WP_066336637.1

42. Phosphatidylethanolamine transport via ABC system (n-C18:1, periplasm)
   ATP [cytosol] + H2O [cytosol] + Phosphatidylethanolamine (dioctadec-11-enoyl, n-C18:1) [cytosol] → ADP [cytosol] + H+ [cytosol] + Phosphate [cytosol] + Phosphatidylethanolamine (dioctadec-11-enoyl, n-C18:1) [periplasm]
   Genes: WP_066332249.1 or WP_066334492.1 or WP_066336637.1

43. Na+/Propionate symporter (periplasm)
   Sodium [periplasm] + Propionate (n-C3:0) [periplasm] → Sodium [cytosol] + Propionate (n-C3:0) [cytosol]

44. Salmochelin S4 transport via ABC system periplasm
   ATP [cytosol] + H2O [cytosol] + Salmochelin-S4 [cytosol] → ADP [cytosol] + H+ [cytosol] + Phosphate [cytosol] + Salmochelin-S4 [periplasm]
   Genes: WP_066336210.1

45. D Tagatose transport via PEPPyr PTS periplasm
   Phosphoenolpyruvate [cytosol] + D-Tagatose [periplasm] → Pyruvate [cytosol] + D-Tagatose-1-phosphate [cytosol]

46. Thymidine transport in via proton symport (periplasm)
   H+ [periplasm] + Thymidine [periplasm] ⇌ H+ [cytosol] + Thymidine [cytosol]
   Genes: WP_066335738.1

47. Uridine transport in via proton symport (periplasm)
   H+ [periplasm] + Uridine [periplasm] ⇌ H+ [cytosol] + Uridine [cytosol]
   Genes: WP_066335738.1

48. Xanthosine transport via proton symport (periplasm)
   H+ [periplasm] + Xanthosine [periplasm] ⇌ H+ [cytosol] + Xanthosine [cytosol]
   Genes: WP_066335738.1

49. Zinc transport out via antiport (periplasm)
   Zinc [cytosol] + H+ [periplasm] + Potassium [periplasm] → H+ [cytosol] + Potassium [cytosol] + Zinc [periplasm]
   Genes: WP_066332281.1 and WP_066336048.1 and WP_066336740.1 and WP_066336742.1

50. Arsenate reversible transport via symport (periplasm)
   H+ [periplasm] + Arsenate [periplasm] ⇌ Arsenate [cytosol] + H+ [cytosol]
   Genes: WP_066337027.1

51. Arsenate transporter via sodium antiport (periplasm)
   Arsenate [cytosol] + Sodium [periplasm] → Sodium [cytosol] + Arsenate [periplasm]
   Genes: WP_066337037.1

52. D-arabinose transport via ABC system (periplasm)
   ATP [cytosol] + H2O [cytosol] + D Arabinose [periplasm] → ADP [cytosol] + H+ [cytosol] + Phosphate [cytosol] + D Arabinose [cytosol]

53. D-arabinose transport via proton antiport (periplasm)
   H+ [periplasm] + D Arabinose [cytosol] → H+ [cytosol] + D Arabinose [periplasm]
   Genes: WP_066333630.1

54. Iron (II) transport via ABC system (GTP) (periplasm)
   GTP [cytosol] + H2O [cytosol] + Fe2+ [periplasm] → Fe2+ [cytosol] + GDP [cytosol] + H+ [cytosol] + Phosphate [cytosol]
   Genes: WP_066332720.1

55. Iron(II) transport out via antiport (periplasm)
   Fe2+ [cytosol] + H+ [periplasm] + Potassium [periplasm] → H+ [cytosol] + Potassium [cytosol] + Fe2+ [periplasm]
   Genes: WP_066332281.1 and WP_066336048.1 and WP_066336740.1 and WP_066336742.1

56. Succinate transport via proton symport (2 H) (periplasm)
   2 H+ [periplasm] + Succinate [periplasm] → 2 H+ [cytosol] + Succinate [cytosol]
   Genes: WP_066335662.1

57. Succinate transport out via proton antiport (periplasm)
   Succinate [cytosol] + H+ [periplasm] → H+ [cytosol] + Succinate [periplasm]

Genes: WP_066335662.1, WP_066335738.1, WP_066337037.1, WP_066337027.1, WP_066332281.1, WP_066336048.1, WP_066336740.1, WP_066336742.1, WP_066333524.1, WP_066333630.1, WP_066332720.1, WP_066333860.1, WP_066335573.1, WP_066335816.1, WP_066335570.1, WP_066332249.1, WP_066334492.1, WP_066335395.1, WP_066335398.1, WP_066335400.1, WP_066336637.1, WP_066336210.1